Pathway: Sphingolipid metabolism - Gordonia mangrovi
KEGG pathway gmg00600
Organism: Gordonia mangrovi (Prokaryotes > Bacteria > Actinomycetota > Gordonia)
Genes are placed on KEGG's reference pathway by orthology. The organism may not use every step.
Class: Metabolism > Lipid metabolism

Reactions:
- N-Acylsphingosine => Sphingosine. N-Acylsphingosine + H2O <=> Fatty acid + Sphingosine (R01494, EC 3.5.1.23). Catalysed by neutral ceramidase: NWF22_20095.
- Dihydroceramide => Sphinganine. Dihydroceramide + H2O <=> Fatty acid + Sphinganine (R06518, EC 3.5.1.23). Catalysed by neutral ceramidase: NWF22_20095.
- Phytoceramide => Phytosphingosine. Phytoceramide + H2O <=> Fatty acid + Phytosphingosine (R06528, EC 3.5.1.23). Catalysed by neutral ceramidase: NWF22_20095.
- Digalactosylceramide => Galactosylceramide. Digalactosylceramide + H2O <=> Galactosylceramide + D-Galactose (R04019, EC 3.2.1.22). Catalysed by alpha-galactosidase: NWF22_02100.
- alpha-D-Galactosyl-(1->4)-beta-D-galactosyl-(1->4)-beta-D-glucosyl-(1<->1)-ceramide => Lactosylceramide. alpha-D-Galactosyl-(1->4)-beta-D-galactosyl-(1->4)-beta-D-glucosyl-(1<->1)-ceramide + H2O <=> D-Galactose + Lactosylceramide (R03618, EC 3.2.1.22). Catalysed by alpha-galactosidase: NWF22_02100.
